Amino sugar and nucleotide sugar metabolism - Candidatus Enterococcus clewellii 9E7_DIV0242
KEGG pathway eclw00520
Organism: Candidatus Enterococcus clewellii 9E7_DIV0242 (Prokaryotes > Bacteria > Bacilli > Lactobacillales)
Projected from a reference pathway through KEGG orthologs, so not all of it need apply to this organism.
Only part of this genome's gene assignments is listed here.
Class: Metabolism > Glycan biosynthesis and metabolism

Reactions
  D-Mannose => D-Mannose 6-phosphate. Protein N(pi)-phospho-L-histidine + D-Mannose <=> Protein histidine + D-Mannose 6-phosphate (R02630, EC 2.7.1.191). Catalysed by mannose PTS system EIIC component: A5888_000844.
  D-Glucose => alpha-D-Glucose 6-phosphate. Protein N(pi)-phospho-L-histidine + D-Glucose <=> Protein histidine + alpha-D-Glucose 6-phosphate (R02738, EC 2.7.1.199). Catalysed by glucose PTS system EIICB or EIICBA component: A5888_002445.
